# Paxbp1
Organism: Rattus norvegicus (translated from human by orthology)
Evidence: text mining, prediction, high-throughput screens or automatic expansion of pathway diagrams; not curated as such by hand
Identifier: D4A8C8

Text-mined or predicted regulation:
Cdk2 acts on Paxbp1 [NetworKIN; PMID 17570479]
Csnk2a2 acts on Paxbp1 [NetworKIN; PMID 17570479]
Gsk3b acts on Paxbp1 [NetworKIN; PMID 17570479]
E2f4 regulates transcription of Paxbp1 [HTRIdb, PAZAR, DoRothEA confidence D; PMID 17531812]
Transcription factors without a cited paper, each regulates transcription of Paxbp1: A0A8I5ZMQ8, A6HJD2, E2f6, Ets1, Jund, Max, Sp2 [ENCODE-proximal]; A0A8I5ZPH2 [ReMap, DoRothEA confidence D]; A6JMJ5 [ENCODE-proximal, HOCOMOCO, JASPAR, ReMap, DoRothEA confidence C]; Tfap2c [PAZAR, DoRothEA confidence D]; Zfp263 [ENCODE-proximal, PAZAR, DoRothEA confidence D]; Zzz3 [ENCODE-proximal, ReMap, DoRothEA confidence D]
Phosphorylation at Ser263 by Csnk2a1 [PhosphoNetworks]; Nek3 [PhosphoNetworks]
Phosphorylation at Ser296 by Csnk2a1 [PhosphoNetworks]; Nek3 [PhosphoNetworks]; Map4k2 [PhosphoNetworks]
Phosphorylation at Ser558 by Csnk2a2 [KEA; PMID 17570479]
Phosphorylation at Ser559 by Csnk2a2 [KEA; PMID 17570479]